Organism: Arabidopsis thaliana
Source: MapMan bin assignment (MapMan store resource 532)

Genes assigned to this bin (1):
- rps16 (ribosomal protein S16)

MapMan bin: Protein biosynthesis > organelle machinery > plastidial ribosome biogenesis > small ribosomal subunit proteome > component bS16c
Identifier: 17.6.2.3.16
Parent bin: Protein biosynthesis > organelle machinery > plastidial ribosome biogenesis > small ribosomal subunit proteome
